A KEGG organism pathway
Organism: Chryseobacterium indologenes (Prokaryotes > Bacteria > Bacteroidota > Chryseobacterium)
Projected from a reference pathway through KEGG orthologs, so not all of it need apply to this organism.

## Reaction sequence 1
1. L-Aspartate => Iminoaspartate. L-Aspartate + Oxygen <=> Iminoaspartate + Hydrogen peroxide (R00481, EC 1.4.3.16). Catalysed by L-aspartate oxidase: nadB (CEQ15_19600).
2. Iminoaspartate => Quinolinate. Quinolinate + 2 H2O + Orthophosphate <=> Iminoaspartate + Glycerone phosphate (R04292, EC 2.5.1.72). Catalysed by quinolinate synthase: CEQ15_14665.
3. Quinolinate => Nicotinate D-ribonucleotide. Nicotinate D-ribonucleotide + Diphosphate + CO2 <=> Quinolinate + 5-Phospho-alpha-D-ribose 1-diphosphate (R03348, EC 2.4.2.19). Catalysed by nicotinate-nucleotide pyrophosphorylase (carboxylating): nadC (CEQ15_19595).
4. Nicotinate D-ribonucleotide <=> Deamino-NAD+. ATP + Nicotinate D-ribonucleotide <=> Diphosphate + Deamino-NAD+ (R03005, EC 2.7.7.18). Catalysed by nicotinate-nucleotide adenylyltransferase: CEQ15_20635.
5. Deamino-NAD+ => NAD+. ATP + Deamino-NAD+ + Ammonia <=> AMP + Diphosphate + NAD+ (R00189, EC 6.3.1.5). Catalysed by NAD+ synthase: nadE (CEQ15_12900).

## Further reactions
  Succinate semialdehyde => Succinate. Succinate semialdehyde + NAD+ + H2O <=> Succinate + NADH + H+ (R00713, EC 1.2.1.16). Catalysed by succinate-semialdehyde dehydrogenase / glutarate-semialdehyde dehydrogenase: CEQ15_15695.
  Succinate semialdehyde => Succinate. Succinate semialdehyde + NADP+ + H2O <=> Succinate + NADPH + H+ (R00714, EC 1.2.1.16, 1.2.1.79). Catalysed by succinate-semialdehyde dehydrogenase / glutarate-semialdehyde dehydrogenase: CEQ15_15695.
  Nicotinate D-ribonucleotide <=> Nicotinate. Nicotinate D-ribonucleotide + Diphosphate + ADP + Orthophosphate <=> Nicotinate + 5-Phospho-alpha-D-ribose 1-diphosphate + ATP + H2O + H+ (R01724, EC 6.3.4.21). Catalysed by nicotinate phosphoribosyltransferase: pncB (CEQ15_20320).
  Nicotinate D-ribonucleotide => Nicotinate D-ribonucleoside. Nicotinate D-ribonucleotide + H2O <=> Nicotinate D-ribonucleoside + Orthophosphate (R03346, EC 3.1.3.5). Catalysed by 5'-nucleotidase: CEQ15_14820, CEQ15_22395; 5'/3'-nucleotidase: CEQ15_18230.
  Nicotinate D-ribonucleoside <=> Nicotinate. Nicotinate D-ribonucleoside + Orthophosphate <=> Nicotinate + alpha-D-Ribose 1-phosphate + H+ (R02295, EC 2.4.2.1). Catalysed by purine-nucleoside phosphorylase: CEQ15_15375; purine-nucleoside phosphorylase: deoD (CEQ15_22060).
  Nicotinamide => Nicotinate. Nicotinamide + H2O <=> Nicotinate + Ammonia (R01268, EC 3.5.1.19). Catalysed by nicotinamidase/pyrazinamidase: CEQ15_06245.
  Nicotinamide D-ribonucleotide <=> NAD+. ATP + Nicotinamide D-ribonucleotide <=> Diphosphate + NAD+ (R00137, EC 2.7.7.18). Catalysed by nicotinate-nucleotide adenylyltransferase: CEQ15_20635.
  NAD+ => NADP+. ATP + NAD+ <=> ADP + NADP+ (R00104, EC 2.7.1.23). Catalysed by NAD+ kinase: CEQ15_18460.
  NAD+ => Nicotinamide. NAD+ + Histone N6-acetyl-L-lysine + H2O <=> Nicotinamide + Histone-L-lysine + O-Acetyl-ADP-ribose + H+ (R10633, EC 2.3.1.286). Catalysed by NAD-dependent protein deacetylase/lipoamidase: CEQ15_17995.
  NAD+ => Nicotinamide. NAD+ + Protein N6-acetyl-L-lysine + H2O <=> Nicotinamide + Protein lysine + O-Acetyl-ADP-ribose + H+ (R10634, EC 2.3.1.286). Catalysed by NAD-dependent protein deacetylase/lipoamidase: CEQ15_17995.
  Nicotinamide D-ribonucleotide => Nicotinate D-ribonucleotide. Nicotinamide D-ribonucleotide + H2O <=> Nicotinate D-ribonucleotide + Ammonia (R02322, EC 3.5.1.42). Catalysed by nicotinamide-nucleotide amidase: CEQ15_10425.
  Nicotinamide D-ribonucleotide => Nicotinamide-beta-riboside. Nicotinamide D-ribonucleotide + H2O <=> Nicotinamide-beta-riboside + Orthophosphate (R02323, EC 3.1.3.5). Catalysed by 5'-nucleotidase: CEQ15_14820, CEQ15_22395; 5'/3'-nucleotidase: CEQ15_18230.
  Nicotinamide-beta-riboside <=> Nicotinamide. Nicotinamide-beta-riboside + Orthophosphate <=> Nicotinamide + alpha-D-Ribose 1-phosphate (R02294, EC 2.4.2.1). Catalysed by purine-nucleoside phosphorylase: CEQ15_15375; purine-nucleoside phosphorylase: deoD.

Name of this pathway: Nicotinate and nicotinamide metabolism - Chryseobacterium indologenes
KEGG pathway cio00760
Class: Metabolism > Metabolism of cofactors and vitamins

## Modules complete in this genome
  NAD biosynthesis, aspartate => quinolinate => NAD (M00115)
